Pathway: Riboflavin metabolism - Enterococcus thailandicus
KEGG pathway eth00740
Organism: Enterococcus thailandicus (Prokaryotes > Bacteria > Bacilli > Enterococcus)
The steps and any description are KEGG's general ones. This genome's genes are matched to them by orthology.
Class: Metabolism > Metabolism of cofactors and vitamins

Riboflavin biosynthesis, plants and bacteria, GTP => riboflavin/FMN/FAD (module M00125, complete in this genome):
1. GTP => 2,5-Diamino-6-(5-phospho-D-ribosylamino)pyrimidin-4(3H)-one. GTP + 4 H2O <=> Formate + 2,5-Diamino-6-(5-phospho-D-ribosylamino)pyrimidin-4(3H)-one + 2 Orthophosphate (R00425, EC 3.5.4.25). Catalysed by 3,4-dihydroxy 2-butanone 4-phosphate synthase / GTP cyclohydrolase II: CK496_01320.
2. 2,5-Diamino-6-(5-phospho-D-ribosylamino)pyrimidin-4(3H)-one => 5-Amino-6-(5'-phosphoribosylamino)uracil. 2,5-Diamino-6-(5-phospho-D-ribosylamino)pyrimidin-4(3H)-one + H2O <=> 5-Amino-6-(5'-phosphoribosylamino)uracil + Ammonia (R03459, EC 3.5.4.26). Catalysed by diaminohydroxyphosphoribosylaminopyrimidine deaminase / 5-amino-6-(5-phosphoribosylamino)uracil reductase: ribD (CK496_01310).
3. 5-Amino-6-(5'-phosphoribosylamino)uracil => 5-Amino-6-(5'-phospho-D-ribitylamino)uracil. 5-Amino-6-(5'-phospho-D-ribitylamino)uracil + NADP+ <=> 5-Amino-6-(5'-phosphoribosylamino)uracil + NADPH + H+ (R03458, EC 1.1.1.193). Catalysed by diaminohydroxyphosphoribosylaminopyrimidine deaminase / 5-amino-6-(5-phosphoribosylamino)uracil reductase: ribD.
4. 5-Amino-6-(5'-phospho-D-ribitylamino)uracil => 5-Amino-6-(1-D-ribitylamino)uracil. 5-Amino-6-(5'-phospho-D-ribitylamino)uracil + H2O <=> 5-Amino-6-(1-D-ribitylamino)uracil + Orthophosphate (R07280, EC 3.1.3.104). Catalysed by 5-amino-6-(5-phospho-D-ribitylamino)uracil phosphatase: CK496_03850.
5. New starting compound: D-Ribulose 5-phosphate => L-3,4-Dihydroxybutan-2-one 4-phosphate. D-Ribulose 5-phosphate <=> L-3,4-Dihydroxybutan-2-one 4-phosphate + Formate (R07281, EC 4.1.99.12). Catalysed by 3,4-dihydroxy 2-butanone 4-phosphate synthase / GTP cyclohydrolase II: CK496_01320.
6. 5-Amino-6-(1-D-ribitylamino)uracil + L-3,4-Dihydroxybutan-2-one 4-phosphate => 6,7-Dimethyl-8-(D-ribityl)lumazine. 5-Amino-6-(1-D-ribitylamino)uracil + L-3,4-Dihydroxybutan-2-one 4-phosphate <=> 6,7-Dimethyl-8-(D-ribityl)lumazine + 2 H2O + Orthophosphate (R04457, EC 2.5.1.78). Catalysed by 6,7-dimethyl-8-ribityllumazine synthase: CK496_01325.
7. 6,7-Dimethyl-8-(D-ribityl)lumazine => Riboflavin. 2 6,7-Dimethyl-8-(D-ribityl)lumazine <=> Riboflavin + 5-Amino-6-(1-D-ribitylamino)uracil (R00066, EC 2.5.1.9). Catalysed by riboflavin synthase: CK496_01315.
8. Riboflavin => FMN. ATP + Riboflavin <=> ADP + FMN (R00549, EC 2.7.1.26). Catalysed by riboflavin kinase / FMN adenylyltransferase: ribF (CK496_04975).
9. FMN => FAD. ATP + FMN <=> Diphosphate + FAD (R00161, EC 2.7.7.2). Catalysed by riboflavin kinase / FMN adenylyltransferase: ribF.

Further reactions:
Dimethylallyl diphosphate => Dimethylallyl phosphate. Dimethylallyl diphosphate + H2O <=> Dimethylallyl phosphate + Orthophosphate (R12896, EC 3.6.1.-). Catalysed by ADP-ribose diphosphatase: CK496_02055.

Modules complete in this genome:
Riboflavin biosynthesis, plants and bacteria, GTP => riboflavin/FMN/FAD (M00125)
